DMBX1: predicted functional interactions
Reactome functional interaction network. Organism: Homo sapiens.

DMBX1 has a predicted functional interaction (classifier score) with HOXD4 (0.89), INSM2 (0.89), PAX4 (0.89), SCRT1 (0.89).